Protein homeostasis > protein storage
Physcomitrium patens, MapMan bin assignment (MapMan store resource 542)

Identifier: 19.5
Parent bin: Protein homeostasis
Child terms with annotated genes: Protein homeostasis > protein storage > seed storage protein activities (1); Protein homeostasis > protein storage > vegetative storage protein activities (4)

Protein homeostasis > protein storage > seed storage protein activities (1):
pp3c6_90v3.1

Protein homeostasis > protein storage > vegetative storage protein activities (4):
- pp3c5_13290v3.1
- pp3c4_27860v3.1
- pp3c16_11020v3.1
- pp3c26_14760v3.1
